Organism: Marinomonas fungiae. Proteins placed by automatic annotation (unreviewed entries).

Sub-pathway: protein N(6)-(lipoyl)lysine from octanoyl-[acyl-carrier-protein]
Step 1 of 2: lipoyl(octanoyl) transferase (EC 2.3.1.181). Genes: lipB (Ga0061065_101208, A0A0K6IGV1)
  octanoyl-[ACP] + L-lysyl-[protein] = N(6)-octanoyl-L-lysyl-[protein] + holo-[ACP] + H(+) [RHEA:17665]
Step 2 of 2: lipoyl synthase (EC 2.8.1.8). Genes: lipA (Ga0061065_101207, A0A0K6IGX6)
  [[Fe-S] cluster scaffold protein carrying a second [4Fe-4S](2+) cluster] + N(6)-octanoyl-L-lysyl-[protein] + 2 oxidized [2Fe-2S]-[ferredoxin] + 2 S-adenosyl-L-methionine + 4 H(+) = [[Fe-S] cluster scaffold protein] + N(6)-[(R)-dihydrolipoyl]-L-lysyl-[protein] + 4 Fe(3+) + 2 hydrogen sulfide + 2 5'-deoxyadenosine + 2 L-methionine + 2 reduced [2Fe-2S]-[ferredoxin] [RHEA:16585]

Pathway: protein lipoylation via endogenous pathway (protein modification) in Marinomonas fungiae.
